Pyridoxine 5'-phosphate biosynthesis in Pseudodesulfovibrio mercurii

Class: Cofactor biosynthesis. Proteins placed by automatic annotation (unreviewed entries).

Sub-pathway: pyridoxine 5'-phosphate from D-erythrose 4-phosphate
Step 5 of 5: pyridoxine 5'-phosphate synthase (EC 2.6.99.2). Genes: pdxJ (DND132_0358, F0JEU0)
  3-amino-2-oxopropyl phosphate + 1-deoxy-D-xylulose 5-phosphate = pyridoxine 5'-phosphate + phosphate + 2 H2O + H(+) [RHEA:15265]
